Thiamine metabolism - Polynucleobacter paneuropaeus
KEGG pathway poh00730
Organism: Polynucleobacter paneuropaeus (Prokaryotes > Bacteria > Betaproteobacteria > Polynucleobacter)
The steps and any description are KEGG's general ones. This genome's genes are matched to them by orthology.
Class: Metabolism > Metabolism of cofactors and vitamins

Thiamine biosynthesis, prokaryotes, AIR (+ DXP/glycine) => TMP/TPP (module M00895, partly present):
(1) Sulfur-carrier protein => Adenylyl-[sulfur-carrier protein]. Reaction R07459. No gene is listed for this step.
(2) Adenylyl-[sulfur-carrier protein] => Thiocarboxy-[sulfur-carrier protein]. Reaction R07461. No gene is listed for this step.
(3) New starting compound: Glycine => Iminoglycine. Glycine + Oxygen <=> Iminoglycine + Hydrogen peroxide (R07463, EC 1.4.3.19). Catalysed by glycine oxidase: DPM16_04385.
(4) 1-Deoxy-D-xylulose 5-phosphate + Iminoglycine + Thiocarboxy-[sulfur-carrier protein] => 2-[(2R,5Z)-2-Carboxy-4-methylthiazol-5(2H)-ylidene]ethyl phosphate. 1-Deoxy-D-xylulose 5-phosphate + Iminoglycine + Thiocarboxy-[sulfur-carrier protein] <=> 2-[(2R,5Z)-2-Carboxy-4-methylthiazol-5(2H)-ylidene]ethyl phosphate + Sulfur-carrier protein + 2 H2O (R10247, EC 2.8.1.10). Catalysed by thiazole synthase: DPM16_04395.
(5) 2-[(2R,5Z)-2-Carboxy-4-methylthiazol-5(2H)-ylidene]ethyl phosphate => 2-(2-Carboxy-4-methylthiazol-5-yl)ethyl phosphate. Reaction R09977. No gene is listed for this step.
(6) New starting compound: Aminoimidazole ribotide => 4-Amino-2-methyl-5-(phosphooxymethyl)pyrimidine. Aminoimidazole ribotide + S-Adenosyl-L-methionine <=> 4-Amino-2-methyl-5-(phosphooxymethyl)pyrimidine + 5'-Deoxyadenosine + L-Methionine + Formate + CO (R03472, EC 4.1.99.17). Catalysed by phosphomethylpyrimidine synthase: DPM16_04380.
(7) 4-Amino-2-methyl-5-(phosphooxymethyl)pyrimidine => 4-Amino-5-hydroxymethyl-2-methylpyrimidine diphosphate. ATP + 4-Amino-2-methyl-5-(phosphooxymethyl)pyrimidine <=> ADP + 4-Amino-5-hydroxymethyl-2-methylpyrimidine diphosphate (R04509, EC 2.7.4.7). Catalysed by hydroxymethylpyrimidine/phosphomethylpyrimidine kinase: thiD (DPM16_04405).
(8) 4-Amino-5-hydroxymethyl-2-methylpyrimidine diphosphate + 2-(2-Carboxy-4-methylthiazol-5-yl)ethyl phosphate => Thiamin monophosphate. 4-Amino-5-hydroxymethyl-2-methylpyrimidine diphosphate + 2-(2-Carboxy-4-methylthiazol-5-yl)ethyl phosphate <=> Thiamin monophosphate + Diphosphate + CO2 (R10712, EC 2.5.1.3). Catalysed by thiamine-phosphate pyrophosphorylase: DPM16_04400.
(9) Thiamin monophosphate => Thiamin diphosphate. ATP + Thiamin monophosphate <=> ADP + Thiamin diphosphate (R00617, EC 2.7.4.16). Catalysed by thiamine-monophosphate kinase: thiL (DPM16_01200).

Thiamine salvage pathway, HMP/HET => TMP (module M00899, partly present):
(1) 5-(2-Hydroxyethyl)-4-methylthiazole => 4-Methyl-5-(2-phosphooxyethyl)thiazole. Reaction R04448. No gene is listed for this step.
(2) New starting compound: 4-Amino-5-hydroxymethyl-2-methylpyrimidine => 4-Amino-2-methyl-5-(phosphooxymethyl)pyrimidine. ATP + 4-Amino-5-hydroxymethyl-2-methylpyrimidine <=> ADP + 4-Amino-2-methyl-5-(phosphooxymethyl)pyrimidine (R03471, EC 2.7.1.49). Catalysed by hydroxymethylpyrimidine/phosphomethylpyrimidine kinase: thiD.
(3) 4-Amino-2-methyl-5-(phosphooxymethyl)pyrimidine => 4-Amino-5-hydroxymethyl-2-methylpyrimidine diphosphate. Reaction R04509 (thiD), as in step 7 of module M00895.
(4) 4-Amino-5-hydroxymethyl-2-methylpyrimidine diphosphate + 4-Methyl-5-(2-phosphooxyethyl)thiazole => Thiamin monophosphate. 4-Amino-5-hydroxymethyl-2-methylpyrimidine diphosphate + 4-Methyl-5-(2-phosphooxyethyl)thiazole <=> Diphosphate + Thiamin monophosphate (R03223, EC 2.5.1.3). Catalysed by thiamine-phosphate pyrophosphorylase: DPM16_04400.

Further reactions:
Thiamin monophosphate => Thiamine. Thiamin monophosphate + H2O <=> Thiamine + Orthophosphate (R02135, EC 3.1.3.1, 3.1.3.100). Catalysed by alkaline phosphatase: DPM16_04750; ribosome biogenesis GTPase / thiamine phosphate phosphatase: rsgA (DPM16_05990).
Thiamin diphosphate => Thiamin monophosphate. Thiamin diphosphate + H2O <=> Thiamin monophosphate + Orthophosphate (R00615, EC 3.6.1.-). Catalysed by ribosome biogenesis GTPase / thiamine phosphate phosphatase: rsgA.
Thiamin diphosphate => Thiamin triphosphate. Thiamin diphosphate + ADP <=> Thiamin triphosphate + AMP (R11319, EC 2.7.4.3). Catalysed by adenylate kinase: DPM16_01495.
D-Glyceraldehyde 3-phosphate + Pyruvate => 1-Deoxy-D-xylulose 5-phosphate. Pyruvate + D-Glyceraldehyde 3-phosphate <=> 1-Deoxy-D-xylulose 5-phosphate + CO2 (R05636, EC 2.2.1.7). Catalysed by 1-deoxy-D-xylulose-5-phosphate synthase: DPM16_06445.
[Enzyme]-cysteine + L-Cysteine => [Enzyme]-S-sulfanylcysteine. [Enzyme]-cysteine + L-Cysteine <=> [Enzyme]-S-sulfanylcysteine + L-Alanine (R07460, EC 2.8.1.7). Catalysed by cysteine desulfurase: DPM16_02740.
